Protoporphyrin-IX biosynthesis in Neolewinella aurantiaca

Class: Porphyrin-containing compound metabolism. Proteins placed by automatic annotation (unreviewed entries).

Sub-pathway: 5-aminolevulinate from L-glutamyl-tRNA(Glu)
Step 1 of 2: glutamyl-tRNA reductase (EC 1.2.1.70). Genes: hemA (FUA23_10430, A0A5C7FHZ5)
  (S)-4-amino-5-oxopentanoate + tRNA(Glu) + NADP(+) = L-glutamyl-tRNA(Glu) + NADPH + H(+) [RHEA:12344]
Step 2 of 2: glutamate-1-semialdehyde 2,1-aminomutase (EC 5.4.3.8). Genes: hemL (FUA23_01640, A0A5C7FJI1)
  (S)-4-amino-5-oxopentanoate = 5-aminolevulinate [RHEA:14265]

Sub-pathway: coproporphyrinogen-III from 5-aminolevulinate
Step 1 of 4: porphobilinogen synthase (EC 4.2.1.24). Genes: hemB (FUA23_08370, A0A5C7FWF2)
  2 5-aminolevulinate = porphobilinogen + 2 H2O + H(+) [RHEA:24064]
Step 4 of 4: uroporphyrinogen decarboxylase (EC 4.1.1.37). Genes: hemE (FUA23_06175, A0A5C7FKE2)
  uroporphyrinogen III + 4 H(+) = coproporphyrinogen III + 4 CO2 [RHEA:19865]

Sub-pathway: protoporphyrinogen-IX from coproporphyrinogen-III (AdoMet route)
Step 1 of 1: coproporphyrinogen dehydrogenase (EC 1.3.98.3). Genes: hemN (FUA23_04355, A0A5C7FLY7)
  coproporphyrinogen III + 2 S-adenosyl-L-methionine = protoporphyrinogen IX + 2 5'-deoxyadenosine + 2 L-methionine + 2 CO2 [RHEA:15425]

Sub-pathway: protoporphyrin-IX from protoporphyrinogen-IX
Step 1 of 1. Genes: FUA23_02315 (A0A5C7FWM8)
  protoporphyrinogen IX + 3 A = protoporphyrin IX + 3 AH2 [RHEA:62000]
